Leukotriene B4 biosynthesis in Nannospalax galili

Class: Lipid metabolism. Proteins placed by automatic annotation (unreviewed entries).

Member: leukotriene-A4 hydrolase (EC 3.3.2.6). Genes: Lta4h (A0A8C6R6F3)
  leukotriene A4 + H2O = leukotriene B4 [RHEA:22324]
